Inositol phosphate metabolism in unclassified Bacteroides (metagenomic species pangenome msp_0609)
Subsystem of Gut microbiome atlas model msp_0609, a genome-scale metabolic model of unclassified Bacteroides (metagenomic species pangenome msp_0609). It holds 6 reactions.
The model file names no subsystems; reactions are grouped by the subsystem or pathway that their identifiers have in BiGG, VMH, KEGG or MetaCyc, so a group may be only a fragment of its pathway.

1. myo-Inositol 4-phosphate phosphahydrolase (rxn00882), EC 3.1.3.25
   H2O + Inositol 4-phosphate -> Phosphate + H+ + L-Inositol  (cytosol)

2. 2,4,6/3,5-Pentahydroxycyclohexanone hydro-lyase (rxn02007), EC 4.2.1.44
   2-Inosose -> H2O + DKDI  (cytosol)

3. D-myo-Inositol 1,3,4,5-tetrakisphosphate 3-phosphohydrolase (rxn02461), EC 3.1.3.62
   H2O + Inositol 1,3,4,5-tetrakisphosphate -> Phosphate + H+ + Ins(1,4,5)P3  (cytosol)

4. 1-Phosphatidyl-D-myo-inositol inositolphosphohydrolase (rxn06362), EC 3.1.4.3, 4.6.1.13
   H2O + 1-Phosphatidyl-myo-inositol -> Inositol 1-phosphate + 1,2-Diacyl-sn-glycerol  (cytosol)

5. myo-Inositol 1-phosphate phosphahydrolase (rxn00881), EC 3.1.3.25
   H2O + Inositol 1-phosphate -> Phosphate + H+ + L-Inositol  (cytosol)

6. ATP:1-Phosphatidyl-1D-myo-inositol 4-phosphotransferase (rxn06365), EC 2.7.1.67
   ATP + 1-Phosphatidyl-myo-inositol -> ADP + Phosphatidylinositol 4-phosphate  (cytosol)